One subsystem of Path2Models BMID000000141109, a genome-scale metabolic model of Sulcia muelleri (strain DMIN): 3 reactions and 2 genes.
The model assigns no subsystems; reactions are grouped by the KEGG pathway of their KEGG reaction, so a group may be only a fragment of its pathway. Arrows are two-way because the pipeline did not curate directions.

- D-fructofuranose 1,6-bisphosphate(4-) ⇌ D-glyceraldehyde 3-phosphate + glycerone phosphate in the intracellular. D-fructose-1,6-bisphosphate D-glyceraldehyde-3-phosphate-lyase (glycerone-phosphate-forming) (EC 4.1.2.13), no gene assigned.
- glycerone phosphate ⇌ D-glyceraldehyde 3-phosphate in the intracellular. D-glyceraldehyde-3-phosphate aldose-ketose-isomerase (EC 5.3.1.1), encoded by MetaCyc_GH69_141_MONOMER.
- H2O + D-fructofuranose 1,6-bisphosphate(4-) ⇌ beta-D-fructofuranose 6-phosphate(2-) + phosphate in the intracellular. D-Fructose-1,6-bisphosphate 1-phosphohydrolase (EC 3.1.3.11), encoded by MetaCyc_GH69_136_MONOMER.

Genes: MetaCyc_GH69_141_MONOMER, MetaCyc_GH69_136_MONOMER

Subsystem: Fructose and mannose metabolism